# Vesicle trafficking > multi-pathway trafficking regulation > target membrane fusion > SNARE membrane fusion complexes > Qc-type SNARE components > SYP7-group component

Organism: Lotus japonicus
Source: MapMan bin assignment (MapMan store resource 543)

Genes assigned to this bin (3):
- lotjagi1g1v0692200
- lotjagi3g1v0159300
- lotjagi5g1v0076900

Identifier: 22.5.3.1.4.3
Parent bin: Vesicle trafficking > multi-pathway trafficking regulation > target membrane fusion > SNARE membrane fusion complexes > Qc-type SNARE components
